MapMan bin: RNA processing > RNA homeostasis > Exosome complex > associated co-factor activities > poly(A) RNA polymerase (TRF4)
Species: Beta vulgaris subsp. vulgaris
Database: MapMan bin assignment (MapMan store resource 534)
Identifier: 16.4.2.2.5
Parent bin: RNA processing > RNA homeostasis > Exosome complex > associated co-factor activities

Genes assigned to this bin (1):
- bv4_087050_jdfr
